Propanoate degradation in Corynebacterium aurimucosum ATCC 700975

Class: Organic acid metabolism. Proteins placed by automatic annotation (unreviewed entries).

Member: aconitate hydratase (EC 4.2.1.3); 2-methylisocitrate dehydratase (EC 4.2.1.99). Genes: acn (cauri_1236, C3PG75)
  citrate = D-threo-isocitrate [RHEA:10336]
  (2S,3R)-3-hydroxybutane-1,2,3-tricarboxylate = 2-methyl-cis-aconitate + H2O [RHEA:17941]
Member: methylisocitrate lyase (EC 4.1.3.30). Genes: prpB (cauri_0543, C3PLD6)
  (2S,3R)-3-hydroxybutane-1,2,3-tricarboxylate = pyruvate + succinate [RHEA:16809]
Member: 2-methylisocitrate dehydratase (EC 4.2.1.99). Genes: leuC (cauri_1155, C3PFZ4)
  (2S,3R)-3-hydroxybutane-1,2,3-tricarboxylate = 2-methyl-cis-aconitate + H2O [RHEA:17941]
